One subsystem of EMBL GEMs Agromyces aureus AR33, a genome-scale metabolic model of Agromyces aureus AR33: 6 reactions and 5 genes.
The model file names no subsystems; reactions are grouped by the subsystem or pathway that their identifiers have in BiGG, VMH, KEGG or MetaCyc, so a group may be only a fragment of its pathway.

1. Allantoinase, EC 3.5.2.5
   Allantoin + H2O => Allantoate + H+  (cytosol)
   Genes: WP_067874032.1 or WP_067880377.1

2. GLYCL 2, EC 2.1.2.10
   CO2 + 5,10-Methylenetetrahydrofolate + NADH + Ammonium => Glycine + NAD+ + 5,6,7,8-Tetrahydrofolate  (cytosol)
   Genes: WP_084003365.1

3. Carboxylic acid dissociation
   CO2 + H2O <=> Carbonic acid  (cytosol)
   Genes: WP_067874876.1

4. Nitric oxide dioxygenase, EC 1.14.12.17
   NADH + 2 Nitric oxide + 2 O2 => H+ + NAD+ + 2 Nitrate  (cytosol)
   Genes: WP_067872615.1

5. Nitric oxide dioxygenase, EC 1.14.12.17
   NADPH + 2 Nitric oxide + 2 O2 => H+ + NADP+ + 2 Nitrate  (cytosol)
   Genes: WP_067872615.1

6. Ureidoglycolate hydrolase, EC 3.5.3.19
   2 H+ + H2O + (-)-Ureidoglycolate => CO2 + Glyoxylate + 2 Ammonium  (cytosol)

Subsystem: Nitrogen metabolism